A KEGG organism pathway
Organism: Panthera tigris altaica (Amur tiger) (Eukaryotes > Animals > Mammals > Carnivora)
Projected from a reference pathway through KEGG orthologs, so not all of it need apply to this organism.

Reactions:
* Phenylpyruvate <=> L-Phenylalanine. L-Phenylalanine + 2-Oxoglutarate <=> Phenylpyruvate + L-Glutamate (R00694, EC 2.6.1.1, 2.6.1.5). Catalysed by tyrosine aminotransferase: TAT (102948951); aspartate aminotransferase, cytoplasmic: GOT1L1 (102951839), GOT1 (102971975); aspartate aminotransferase, mitochondrial: GOT2 (102964554).
* 3-(4-Hydroxyphenyl)pyruvate <=> L-Tyrosine. L-Tyrosine + 2-Oxoglutarate <=> 3-(4-Hydroxyphenyl)pyruvate + L-Glutamate (R00734, EC 2.6.1.1, 2.6.1.5). Catalysed by tyrosine aminotransferase: TAT; aspartate aminotransferase, cytoplasmic: GOT1L1, GOT1; aspartate aminotransferase, mitochondrial: GOT2.
* L-Phenylalanine => Phenylpyruvate. L-Phenylalanine + H2O + Oxygen <=> Phenylpyruvate + Ammonia + Hydrogen peroxide (R00689, EC 1.4.3.2). Catalysed by L-amino-acid oxidase: IL4I1 (102958405), 107179172.
* L-Phenylalanine => L-Tyrosine. Tetrahydrobiopterin + L-Phenylalanine + Oxygen <=> Dihydrobiopterin + L-Tyrosine + H2O (R01795, EC 1.14.16.1). Catalysed by phenylalanine-4-hydroxylase: PAH (102972479).
* L-Tyrosine => 3-(4-Hydroxyphenyl)pyruvate. L-Tyrosine + H2O + Oxygen <=> 3-(4-Hydroxyphenyl)pyruvate + Ammonia + Hydrogen peroxide (R00729, EC 1.4.3.2). Catalysed by L-amino-acid oxidase: IL4I1, 107179172.

The pathway described above: Phenylalanine, tyrosine and tryptophan biosynthesis - Panthera tigris altaica (Amur tiger)
KEGG pathway ptg00400
Class: Metabolism > Amino acid metabolism
